AGORA2 Gracilibacillus massiliensis DSM 29726: genome-scale metabolic model of Gracilibacillus massiliensis DSM 29726 (version 2.01)
AGORA2 reconstructs the metabolism of human-associated microbes: drafts from KBase/ModelSEED refined with the DEMETER pipeline (Heinken et al. 2023, PMID 36658342).

The model has 1171 reactions, 1099 metabolites and 893 genes. Metabolites by compartment: cytoplasm 991, extracellular 108.
Reactions are grouped by the subsystem they have in other AGORA2 strains.

Subsystems (reactions, genes):
- Transport, extracellular: 119, 151
- Glycerophospholipid metabolism: 119, 20
- Exchange/demand reaction: 119, 109
- Fatty acid synthesis: 83, 9
- Nucleotide interconversion: 68, 41
- Cell wall biosynthesis: 48, 35
- Glycolysis/gluconeogenesis: 35, 34
- Valine, leucine, and isoleucine metabolism: 27, 17
- Methionine and cysteine metabolism: 26, 28
- Folate metabolism: 23, 19
- Pyrimidine synthesis: 23, 13
- Arginine and proline metabolism: 22, 29
- Pentose phosphate pathway: 22, 26
- Pyruvate metabolism: 20, 30
- Peptide metabolism: 18, 3
- Ubiquinone and other terpenoid-quinone biosynthesis: 18, 8
- NAD metabolism: 18, 15
- Terpenoid backbone biosynthesis: 18, 10
- Pentose and glucuronate interconversions: 17, 21
- Pyrimidine catabolism: 17, 10
- Citric acid cycle: 17, 12
- Glycine, serine, alanine, and threonine metabolism: 16, 20
- Aminosugar metabolism: 15, 13
- Respiration: 15, 33
- Purine synthesis: 13, 13
- Vitamin B2 metabolism: 13, 12
- Histidine metabolism: 12, 13
- Vitamin B12 metabolism: 11, 5
- CoA synthesis: 11, 8
- Phenylalanine metabolism: 11, 15
- Fructose and mannose metabolism: 10, 18
- Lysine metabolism: 9, 10
- Alanine and aspartate metabolism: 9, 16
- Starch and sucrose metabolism: 9, 13
- Thiamine metabolism: 9, 9
- Vitamin B6 metabolism: 8, 8
- Tryptophan metabolism: 8, 8
- Heme synthesis: 8, 9
- Purine catabolism: 8, 6
- Inositol phosphate metabolism: 7, 10
- Galactose metabolism: 7, 20
- Urea cycle: 6, 13
- Glutamate metabolism: 6, 13
- Glyoxylate and dicarboxylate metabolism: 5, 4
- Sulfur metabolism: 5, 12
- Beta-alanine metabolism: 4, 3
- Nucleotide salvage pathway: 4, 4
- Tyrosine metabolism: 4, 6
- Plant polysaccharide degradation: 4, 5
- Unassigned: 4, 4
- Fatty acid oxidation: 3, 4
- Propanoate metabolism: 3, 3
- Biotin metabolism: 3, 3
- Cholesterol metabolism: 3, 4
- tRNA Charging: 3, 3
- ROS detoxification: 3, 7
- Benzoate degradation: 2, 4
- Aminobenzoate degradation: 2, 3
- Butanoate metabolism: 2, 2
- Glutathione metabolism: 2, 4
- Nucleotide sugar metabolism: 2, 3
- Lipopolysaccharide biosynthesis: 2, 2
- Nitrogen metabolism: 2, 1
- Others: 1, 1
- Caprolactam degradation: 1, 1
- Tetrahydrobiopterin metabolism: 1, 1
- Miscellaneous: 1, 1
- Inorganic ion metabolism: 1, 2
- Squalene and cholesterol synthesis: 1, 2
- Histone phosphorylation: 1, 1
- Oxidative phosphorylation: 1, 1
- Lipoate metabolism: 1, 2
- CoA catabolism: 1, 1
- Reactions with no subsystem: 1, 0